Organism: Selaginella moellendorffii
Source: MapMan bin assignment (PLAZA 5.0)

Genes assigned to this bin (1):
- SMO361G0681

MapMan bin: Protein biosynthesis > aminoacyl-tRNA synthetase activities > phenylalanine-tRNA ligase
Identifier: 17.2.15
Parent bin: Protein biosynthesis > aminoacyl-tRNA synthetase activities
